Glycolysis in Georgenia satyanarayanai

Class: Carbohydrate degradation. Proteins placed by automatic annotation (unreviewed entries).

Sub-pathway: D-glyceraldehyde 3-phosphate and glycerone phosphate from D-glucose
Step 2 of 4: glucose-6-phosphate isomerase (EC 5.3.1.9). Genes: pgi (SAMN05216184_101707, A0A2Y8ZZQ4), pgi (SAMN05216184_101621, A0A2Y9C301)
  alpha-D-glucose 6-phosphate = beta-D-fructose 6-phosphate [RHEA:11816]
Step 3 of 4: diphosphate--fructose-6-phosphate 1-phosphotransferase (EC 2.7.1.90). Genes: pfp (SAMN05216184_101473, A0A2Y9A3N4)
  beta-D-fructose 6-phosphate + diphosphate = beta-D-fructose 1,6-bisphosphate + phosphate + H(+) [RHEA:13613]
Step 3 of 4: 6-phosphofructokinase (EC 2.7.1.11). Genes: pfkA (SAMN05216184_101598, A0A2Y9A365)
  beta-D-fructose 6-phosphate + ATP = beta-D-fructose 1,6-bisphosphate + ADP + H(+) [RHEA:16109]
Step 4 of 4: fructose-bisphosphate aldolase (EC 4.1.2.13). Genes: SAMN05216184_11146 (A0A2Y9ALG4)
  beta-D-fructose 1,6-bisphosphate = D-glyceraldehyde 3-phosphate + dihydroxyacetone phosphate [RHEA:14729]

Sub-pathway: D-glyceraldehyde 3-phosphate from glycerone phosphate
Step 1 of 1: triose-phosphate isomerase (EC 5.3.1.1). Genes: tpiA (SAMN05216184_101615, A0A2Y8ZZC8)
  D-glyceraldehyde 3-phosphate = dihydroxyacetone phosphate [RHEA:18585]

Sub-pathway: pyruvate from D-glyceraldehyde 3-phosphate
Step 2 of 5: phosphoglycerate kinase (EC 2.7.2.3). Genes: pgk (SAMN05216184_101614, A0A2Y8ZY76)
  (2R)-3-phosphoglycerate + ATP = (2R)-3-phospho-glyceroyl phosphate + ADP [RHEA:14801]
Step 3 of 5: phosphoglycerate mutase (2,3-diphosphoglycerate-dependent) (EC 5.4.2.11); phosphoglycerate mutase (2,3-diphosphoglycerate-independent) (EC 5.4.2.12). Genes: SAMN05216184_10939 (A0A2Y9ANP9), gpmA (SAMN05216184_102275, A0A2Y9C4C2)
  (2R)-2-phosphoglycerate = (2R)-3-phosphoglycerate [RHEA:15901]
Step 4 of 5: phosphopyruvate hydratase (EC 4.2.1.11). Genes: eno (SAMN05216184_10249, A0A2Y9C474)
  (2R)-2-phosphoglycerate = phosphoenolpyruvate + H2O [RHEA:10164]
Step 5 of 5: pyruvate kinase (EC 2.7.1.40). Genes: SAMN05216184_101590 (A0A2Y9BV90)
  pyruvate + ATP = phosphoenolpyruvate + ADP + H(+) [RHEA:18157]
